# Cell cycle organisation > mitosis and meiosis > chromosome segregation > centromere assembly and maintenance > centromere maintenance factor (GIP)

Organism: Magnolia biondii
Source: MapMan bin assignment (PLAZA 5.0)

Genes assigned to this bin (1):
- MBI17_g08328_MAGBIO

Identifier: 13.3.2.2.2
Parent bin: Cell cycle organisation > mitosis and meiosis > chromosome segregation > centromere assembly and maintenance
